3-deoxy-D-manno-octulosonate biosynthesis in Achromobacter dolens

Class: Carbohydrate biosynthesis. Proteins placed by automatic annotation (unreviewed entries).

Sub-pathway: 3-deoxy-D-manno-octulosonate from D-ribulose 5-phosphate
Step 2 of 3: 3-deoxy-8-phosphooctulonate synthase (EC 2.5.1.55). Genes: kdsA (LMG26841_00749, A0A6S7D0E3)
  D-arabinose 5-phosphate + phosphoenolpyruvate + H2O = 3-deoxy-alpha-D-manno-2-octulosonate-8-phosphate + phosphate [RHEA:14053]
